Organism: Roseateles toxinivorans. Proteins placed by automatic annotation (unreviewed entries).

Sub-pathway: L-seryl-tRNA(Sec) from L-serine and tRNA(Sec)
Step 1 of 1: serine--tRNA ligase (EC 6.1.1.11). Genes: serS (DES47_105164, A0A4R6QKJ7)
  tRNA(Ser) + L-serine + ATP = L-seryl-tRNA(Ser) + AMP + diphosphate + H(+) [RHEA:12292]
  tRNA(Sec) + L-serine + ATP = L-seryl-tRNA(Sec) + AMP + diphosphate + H(+) [RHEA:42580]

Pathway: selenocysteinyl-tRNA(Sec) biosynthesis (aminoacyl-trna biosynthesis) in Roseateles toxinivorans.
